EMBL GEMs Chryseobacterium angstadtii KM: Reactions with no subsystem
Organism: Chryseobacterium angstadtii KM
20 reactions and 11 genes.

- Arsenate + Reduced thioredoxin → Arsenite + H2O + Oxidized thioredoxin in the cytosol. Arsenate reductase (thioredoxin) (EC 1.20.4.4), encoded by WP_048505880.1.
- 2 S-Adenosyl-L-methionine + Coproporphyrinogen III + 2 NADPH + 2 Ferredoxin (oxidized form 4:2) → 2 CO2 + 2 5'-Deoxyadenosine + 2 H+ + 2 L-Methionine + 2 NADP+ + Protoporphyrinogen IX + 2 Ferredoxin (reduced form 4:2) in the cytosol. Oxygen Independent coproporphyrinogen-III oxidase, encoded by WP_083997499.1.
- 0.000215957 10-Formyltetrahydrofolate + 0.497466 L-Alanine + 0.000215957 S-Adenosyl-L-methionine + 0.286451 L-Arginine + 0.233442 L-Asparagine + 0.233442 L-Aspartate + 52.4155 ATP + 0.00504062 Calcium + 0.00504062 Chloride + 0.000557809 CoA + 9.68419e-05 Co2+ + 0.129292 CTP + 0.000686609 Cu2+ + 0.0886878 L-Cysteine + 0.0253397 DATP + 0.0261638 DCTP + 0.0261638 DGTP + 0.0253397 DTTP + 0.000215957 FAD + 0.00650293 Fe2+ + 0.00756142 Fe3+ + 0.254849 L-Glutamine + 0.254849 L-Glutamate + 0.59329 Glycine + 0.208303 GTP + 47.0666 H2O + 0.0917461 L-Histidine + 0.281354 L-Isoleucine + 0.189029 Potassium + 0.436303 L-Leucine + 0.332324 L-Lysine + 0.148832 L-Methionine + 0.00840103 Magnesium + 0.000215957 5,10-Methylenetetrahydrofolate + 0.000669178 Mn2+ + 9.68419e-05 Menaquinol 8 + 0.00177318 NAD+ + 0.000432883 NADP+ + 0.179414 L-Phenylalanine + 0.214074 L-Proline + 0.000215957 Pyridoxal 5'-phosphate + 0.000215957 Riboflavin + 0.208977 L-Serine + 0.004201 Sulfate + 0.000215957 5,6,7,8-Tetrahydrofolate + 0.000215957 Thiamine diphosphate + 0.245675 L-Threonine + 0.0550478 L-Tryptophan + 0.133541 L-Tyrosine + 0.0968419 Undecaprenyl-diphospho-N-acetylmuramoyl-(N-acetylglucosamine)-L-ala-D-glu-meso-2,6-diaminopimeloyl-D-ala-D-ala + 0.139553 UTP + 0.409798 L-Valine + 0.000330231 Zinc → 52.2462 ADP + 52.2462 H+ + 52.242 Phosphate + 0.749462 Diphosphate in the cytosol. Biomass reaction, no gene assigned.
- L-Homocysteine + L-Serine → H2O + L Cystathionine in the cytosol. Cystathionine b synthase, no gene assigned.
- H2O + L Cystathionine → 2-Oxobutanoate + L-Cysteine + Ammonium in the cytosol. Cystathionine g lyase, encoded by WP_048505748.1.
- 2 Reduced glutathione + S-Sulfo-L-cysteine ⇌ L-Cysteine + Oxidized glutathione + H+ + Sulfite in the cytosol. SCYSSL, no gene assigned.
- (S)-3-Hydroxydodecanoyl-CoA ⇌ H2O + Trans Dodec 2 enoyl CoA in the cytosol. 3 hydroxyacyl CoA dehydratase  3 hydroxydodecanoyl CoA, no gene assigned.
- Oxidized glutathione + 2 H2O ⇌ 2 Reduced glutathione + Hydrogen peroxide in the extracellular space. Glutathione peroxidase, encoded by WP_048506971.1.
- Acetoacetyl-CoA + H+ + NADH ⇌ NAD+ + S 3 Hydroxybutyryl CoA in the cytosol. 3 hydroxyacyl CoA dehydrogenase  acetoacetyl CoA, encoded by WP_048506638.1 or WP_048507699.1.
- S 3 Hydroxybutyryl CoA ⇌ Crotonoyl-CoA + H2O in the cytosol. 3 hydroxyacyl CoA dehydratase  3 hydroxybutanoyl CoA, no gene assigned.
- 3-Oxohexanoyl-CoA + CoA → Acetyl-CoA + Butanoyl-CoA in the cytosol. 3-ketoacyl-CoA thiolase (EC 2.3.1.9), encoded by WP_048504968.1.
- Acetoacetyl-CoA + Acetyl-CoA + H2O → CoA + H+ + Hydroxymethylglutaryl CoA in the cytosol. Hydroxymethylglutaryl CoA synthase (ir) (EC 2.3.3.10), encoded by WP_048505700.1.
- 2 H+ + 2 NADPH + Hydroxymethylglutaryl CoA → CoA + 2 NADP+ + R Mevalonate in the cytosol. Hydroxymethylglutaryl CoA reductase (ir) (EC 1.1.1.34), encoded by WP_048506118.1.
- 3-Oxooctanoyl-CoA + CoA → Acetyl-CoA + Hexanoyl-CoA (n-C6:0CoA) in the cytosol. 3-ketoacyl-CoA thiolase (EC 2.3.1.9), encoded by WP_048504968.1.
- 3-Oxodecanoyl-CoA + CoA → Acetyl-CoA + Octanoyl-CoA (n-C8:0CoA) in the cytosol. 3-ketoacyl-CoA thiolase (EC 2.3.1.9), encoded by WP_048504968.1.
- 3-Oxododecanoyl-CoA + CoA → Acetyl-CoA + Decanoyl-CoA (n-C10:0CoA) in the cytosol. 3-ketoacyl-CoA thiolase (EC 2.3.1.9), encoded by WP_048504968.1.
- 3-Oxotetradecanoyl-CoA + CoA → Acetyl-CoA + Dodecanoyl-CoA (n-C12:0CoA) in the cytosol. 3-ketoacyl-CoA thiolase (EC 2.3.1.9), encoded by WP_048504968.1.
- 3-Oxohexadecanoyl-CoA + CoA → Acetyl-CoA + Tetradecanoyl-CoA (n-C14:0CoA) in the cytosol. 3-ketoacyl-CoA thiolase (EC 2.3.1.9), encoded by WP_048504968.1.
- 3-Phospho-D-glyceroyl phosphate + ADP ⇌ 3-Phospho-D-glycerate + ATP in the cytosol. Phosphoglycerate kinase, encoded by WP_048505219.1.
- 3-Phospho-D-glycerate ⇌ D-Glycerate 2-phosphate in the cytosol. Phosphoglycerate mutase (EC 5.4.2.12), encoded by WP_048507625.1.